IMP biosynthesis via salvage pathway in Thiospirochaeta perfilievii

Class: Purine metabolism. Proteins placed by automatic annotation (unreviewed entries).

Sub-pathway: IMP from hypoxanthine
Step 1 of 1: hypoxanthine phosphoribosyltransferase (EC 2.4.2.8). Genes: hpt (EW093_04960, A0A5C1Q7S0)
  GMP + diphosphate = guanine + 5-phospho-alpha-D-ribose 1-diphosphate [RHEA:25424]
  IMP + diphosphate = hypoxanthine + 5-phospho-alpha-D-ribose 1-diphosphate [RHEA:17973]
